Organism: Rattus norvegicus (translated from human by orthology)
Evidence: text mining, prediction, high-throughput screens or automatic expansion of pathway diagrams; not curated as such by hand

Text-mined or predicted regulation:
1. Jak2 (Tyrosine-protein kinase JAK2) acts on [this gene product] [Sparser; PMID 30862724]
2. Transcription factors without a cited paper, each regulates transcription of [this gene product]: A0A0G2K331, A6JIQ4, A6KC47, A6KIC0, Arid2, Cebpd, Etv4, Klf5, Nr2c2, Snapc4, Sp4, Tbp, Tgif2 [ReMap, DoRothEA confidence D]; A0A8I5ZMQ8 [ENCODE-proximal, PAZAR, DoRothEA confidence D]; Egr1, Ets1, Fos, Foxa1, Gata2, Gata3, Hnf4a, Mitf, Spi1, Tal1, Tfap2c [PAZAR, DoRothEA confidence D]; Esr2 [HOCOMOCO, ReMap, DoRothEA confidence C]
3. Phosphorylation at Tyr42 by Jak2 [Sparser; PMID 30862724]

Target: Idh1
Identifier: P41562
Protein name: Isocitrate dehydrogenase [NADP] cytoplasmic